Multi-process regulation > ROP-GTPase regulatory system
Arabidopsis thaliana, MapMan bin assignment (MapMan store resource 532)

Identifier: 27.5
Parent bin: Multi-process regulation
Child terms with annotated genes: Multi-process regulation > ROP-GTPase regulatory system > small GTPase (ROP) (11); Multi-process regulation > ROP-GTPase regulatory system > RopGAP GTPase-activating activities (12); Multi-process regulation > ROP-GTPase regulatory system > RopGEF guanine nucleotide exchange factor activities (16); Multi-process regulation > ROP-GTPase regulatory system > guanine nucleotide dissociation inhibitor (RopGDI) (3); Multi-process regulation > ROP-GTPase regulatory system > ROP GTPase effector activities (25); Multi-process regulation > ROP-GTPase regulatory system > interactive protein kinase of ROP-GTPase activity (NCRK) (1); Multi-process regulation > ROP-GTPase regulatory system > interactive protein kinase of ROP-GTPase activity (RBK/RRK) (7)

Multi-process regulation > ROP-GTPase regulatory system > small GTPase (ROP) (11):
ARAC1 ARAC5 ARAC9 RAC10 RAC2 RAC3 RAC6 ROP1 ROP10 ROP2 ROP9

Multi-process regulation > ROP-GTPase regulatory system > RopGAP GTPase-activating activities (12):
AT4G03100, ARO2, AT5G22400, AT3G11490, AT5G12150, AT5G19390, ARO3, ROPGAP3, AT1G08340, REN1, ARO1, ARO4

Multi-process regulation > ROP-GTPase regulatory system > RopGEF guanine nucleotide exchange factor activities (16):
- ROPGEF1 (rho guanyl-nucleotide exchange factor 1)
- ROPGEF10 (ROP uanine nucleotide exchange factor 10)
- ROPGEF11 (rop guanine nucleotide exchange factor-like protein)
- ROPGEF12 (RHO guanyl-nucleotide exchange factor 12)
- ROPGEF13 (RHO guanyl-nucleotide exchange factor 13)
- ROPGEF14 (RHO guanyl-nucleotide exchange factor 14)
- ROPGEF2 (RHO guanyl-nucleotide exchange factor 2)
- ROPGEF3 (RHO guanyl-nucleotide exchange factor 3)
- ROPGEF4 (RHO guanyl-nucleotide exchange factor 4)
- ROPGEF5 (ROP guanine nucleotide exchange factor 5)
- ROPGEF6 (ROP (rho of plants) guanine nucleotide exchange factor 6)
- ROPGEF7 (RHO guanyl-nucleotide exchange factor 7)
- ROPGEF8 (RHO guanyl-nucleotide exchange factor 8)
- ROPGEF9 (RHO guanyl-nucleotide exchange factor 9)
- SPK1 (guanyl-nucleotide exchange factors;GTPase binding;GTP binding protein)
- SWAP70 (Pleckstrin homology (PH) domain-containing protein)

Multi-process regulation > ROP-GTPase regulatory system > guanine nucleotide dissociation inhibitor (RopGDI) (3):
AT1G12070 AT1G62450 SCN1

Multi-process regulation > ROP-GTPase regulatory system > ROP GTPase effector activities (25):
AT1G03982, AT1G27690, AT1G49840, AT1G61795, AT1G75160, AT1G79420, AT3G19540, AT3G55720, AT4G21745, AT5G05840, AT5G06610, AT5G66740, ICR1, RIC1, RIC10, RIC2, RIC3, RIC4, RIC5, RIC6, RIC7, RIP2, RIP3, RIP4, RIP5

Multi-process regulation > ROP-GTPase regulatory system > interactive protein kinase of ROP-GTPase activity (NCRK) (1):
- NCRK (Protein kinase superfamily protein)

Multi-process regulation > ROP-GTPase regulatory system > interactive protein kinase of ROP-GTPase activity (RBK/RRK) (7):
AT2G18890 AT5G18910 AT5G35960 AT5G57670 AT5G65530 RBK1 RBK2
